A KEGG organism pathway
Organism: Nocardioides panacis (Prokaryotes > Bacteria > Actinomycetota > Nocardioides)
Projected from a reference pathway through KEGG orthologs, so not all of it need apply to this organism.

Reactions
- Trinitrotoluene => 4-Hydroxylamino-2,6-dinitrotoluene. Trinitrotoluene + 2 NADPH + 2 H+ <=> 4-Hydroxylamino-2,6-dinitrotoluene + 2 NADP+ + H2O (R08014, EC 1.-.-.-). Catalysed by N-ethylmaleimide reductase: KRR39_14425.
- 2,4-Diamino-6-nitrotoluene <=> 2,4-Diamino-6-hydroxylaminotoluene (R08034, EC 1.12.99.6). Catalysed by hydrogenase large subunit: KRR39_02935; hydrogenase small subunit: KRR39_02940.
- Trinitrotoluene => 4-Hydroxylamino-2,6-dinitrotoluene. Trinitrotoluene + 2 NADH + 2 H+ <=> 4-Hydroxylamino-2,6-dinitrotoluene + 2 NAD+ + H2O (R08017, EC 1.-.-.-). Catalysed by N-ethylmaleimide reductase: KRR39_14425.
- Trinitrotoluene => 2-Hydroxylamino-4,6-dinitrotoluene. Trinitrotoluene + 2 NADH + 2 H+ <=> 2-Hydroxylamino-4,6-dinitrotoluene + 2 NAD+ + H2O (R08042, EC 1.-.-.-). Catalysed by N-ethylmaleimide reductase: KRR39_14425.

This pathway is Nitrotoluene degradation - Nocardioides panacis.
KEGG pathway nps00633
Class: Metabolism > Xenobiotics biodegradation and metabolism
